One subsystem of Gut microbiome atlas model msp_1175, a genome-scale metabolic model of unclassified Clostridiales 2 (metagenomic species pangenome msp_1175): 3 reactions.
The model file names no subsystems; reactions are grouped by the subsystem or pathway that their identifiers have in BiGG, VMH, KEGG or MetaCyc, so a group may be only a fragment of its pathway.

- H2O + 3-phosphoadenylylsulfate → Phosphate + H+ + APS in the cytosol. 3'-Phospho-5'-adenylyl sulfate 3'(2')-phosphohydrolase (EC 3.1.3.7), no gene assigned.
- H2O + O2 + S → H+ + Sulfite in the cytosol. Sulfur:oxygen oxidoreductase (EC 1.13.11.18), no gene assigned.
- H2O + O2 + Sulfite → H2O2 + Sulfate + H+ in the cytosol. Sulfite:oxygen oxidoreductase (EC 1.8.3.1), no gene assigned.

Subsystem: Sulfur metabolism